Organism: Populus tremula x Populus alba. Proteins placed by automatic annotation (unreviewed entries).

Member: cellulose synthase (UDP-forming) (EC 2.4.1.12). Genes: cel1 (O81649)
  [(1->4)-beta-D-glucosyl](n) + UDP-alpha-D-glucose = [(1->4)-beta-D-glucosyl](n+1) + UDP + H(+) [RHEA:19929]

Pathway: plant cellulose biosynthesis (glycan metabolism) in Populus tremula x Populus alba.
